One subsystem of AGORA2 Staphylococcus vitulinus F1028, a genome-scale metabolic model of Staphylococcus vitulinus F1028, version 2.01: 8 reactions and 9 genes.

reaction | equation | compartment | EC | gene rule | PMID
L-alanine dehydrogenase | L-alanine + H2O + NAD+ -> H+ + NADH + Ammonium + Pyruvate | cytosol | 1.4.1.1 | 1167632.5.2041.peg | -
Alanine Racemase | L-alanine <-> D-alanine | cytosol | 5.1.1.1 | 1167632.5.216.peg | -
D-alanine--D-alanine ligase (EC 6.3.2.4) | 2 D-alanine + ATP -> ADP + D-Alanyl-D-alanine + H+ + phosphate | cytosol | 6.3.2.4 | - | -
N-Acetyl-L-Aspartate Amidohydrolase | N-acetyl-L-aspartate(2-) + H2O -> Acetate + L-aspartate | cytosol | 3.5.1.15 | g.25042.CDS.1087 | -
Argininosuccinate Synthase | L-aspartate + ATP + L-citrulline -> AMP + N(omega)-(L-Arginino)succinate + H+ + Diphosphate | cytosol | 6.3.4.5 | 1167632.5.1339_23.peg | -
Argininosuccinate Lyase | N(omega)-(L-Arginino)succinate <-> L-arginine + Fumarate | cytosol | 4.3.2.1 | 1167632.5.1338_26.peg or 1167632.5.989_25.peg or 1167632.5.990_25.peg | -
Aspartate Transaminase | 2-Oxoglutarate + L-aspartate <-> L-glutamate + Oxaloacetate | cytosol | 2.6.1.1 | 1167632.5.1564.peg | -
L-Asparagine Amidohydrolase / Cyanoamino Acid Metabolism / Nitrogen Metabolism Ec:3.5.1.1 Ec:3.5.1.38 | L-asparagine + H2O -> L-aspartate + Ammonium | cytosol | 3.5.1.38 | 1167632.5.1422_15.peg | -

Genes: 1167632.5.2041.peg, 1167632.5.216.peg, 1167632.5.1338_26.peg, 1167632.5.989_25.peg, 1167632.5.990_25.peg, 1167632.5.1339_23.peg, 1167632.5.1564.peg, g.25042.CDS.1087, 1167632.5.1422_15.peg

Subsystem: Alanine and aspartate metabolism